One subsystem of Lactobacillus sunkii strain CG_D (Tjmoutinho/Lactobacillus), a genome-scale metabolic model of Lentilactobacillus sunkii: 20 reactions and 16 genes.
The model file names no subsystems; reactions are grouped by the subsystem or pathway that their identifiers have in BiGG, VMH, KEGG or MetaCyc, so a group may be only a fragment of its pathway.

1. gamma-glutamyl-gamma aminobutyric acid dehydrogenase, EC 1.2.1.-
   H2O + NADP + gamma-glutamyl-gamma-butyraldehyde → NADPH + 2 H+ + gamma-Glutamyl-GABA  (cytosol)
   Genes: 481719_._3_._peg_._1781

2. L-Arginine iminohydrolase, EC 3.5.3.6
   H2O + L-Arginine → NH3 + Citrulline  (cytosol)
   Genes: 481719_._3_._peg_._477 or 481719_._3_._peg_._477

3. N2-Acetyl-L-ornithine:2-oxoglutarate aminotransferase, EC 2.6.1.11
   2-Oxoglutarate + N-Acetylornithine ⇌ L-Glutamate + 2-Acetamido-5-oxopentanoate  (cytosol)
   Genes: 481719_._3_._peg_._879

4. ATP:L-glutamate 5-phosphotransferase, EC 2.7.2.11
   ATP + L-Glutamate ⇌ ADP + L-Glutamyl 5-phosphate  (cytosol)
   Genes: 481719_._3_._peg_._1762

5. L-glutamate-5-semialdehyde:NADP+ 5-oxidoreductase (phosphorylating), EC 1.2.1.41
   NADPH + H+ + L-Glutamyl 5-phosphate → NADP + Phosphate + L-Glutamate5-semialdehyde  (cytosol)
   Genes: 481719_._3_._peg_._1761

6. L-glutamate 5-semialdehyde dehydratase (spontaneous)
   L-Glutamate5-semialdehyde → H2O + H+ + 1-Pyrroline-5-carboxylate  (cytosol)

7. L-Proline:NADP+ 5-oxidoreductase, EC 1.5.1.2
   NADP + L-Proline ⇌ NADPH + 2 H+ + 1-Pyrroline-5-carboxylate  (cytosol)
   Genes: 481719_._3_._peg_._1561

8. L-Proline:NAD+ 5-oxidoreductase, EC 1.5.1.2
   NAD + L-Proline ⇌ NADH + 2 H+ + 1-Pyrroline-5-carboxylate  (cytosol)
   Genes: 481719_._3_._peg_._1561

9. Acetyl-CoA:L-glutamate N-acetyltransferase, EC 2.3.1.1
   Acetyl-CoA + L-Glutamate → CoA + H+ + N-Acetyl-L-glutamate  (cytosol)
   Genes: 481719_._3_._peg_._881

10. N2-Acetyl-L-ornithine:L-glutamate N-acetyltransferase, EC 2.3.1.35
   L-Glutamate + N-Acetylornithine ⇌ Ornithine + N-Acetyl-L-glutamate  (cytosol)
   Genes: 481719_._3_._peg_._881

11. L-ornithine carboxy-lyase (putrescine-forming), EC 4.1.1.17
   Ornithine + H+ → CO2 + Putrescine  (cytosol)
   Genes: 481719_._3_._peg_._1775

12. Carbamoyl-phosphate:L-ornithine carbamoyltransferase, EC 2.1.3.3
   Ornithine + Carbamoylphosphate → Phosphate + H+ + Citrulline  (cytosol)
   Genes: 481719_._3_._peg_._476

13. ATP:N-acetyl-L-glutamate 5-phosphotransferase, EC 2.7.2.8
   ATP + N-Acetyl-L-glutamate ⇌ ADP + n-acetylglutamyl-phosphate  (cytosol)
   Genes: 481719_._3_._peg_._880 or 481719_._3_._peg_._880

14. N-acetyl-L-glutamate-5-semialdehyde:NADP+ 5-oxidoreductase (phosphrylating), EC 1.2.1.38
   NADPH + H+ + n-acetylglutamyl-phosphate → NADP + Phosphate + 2-Acetamido-5-oxopentanoate  (cytosol)
   Genes: 481719_._3_._peg_._882

15. 4-Guanidinobutanamide amidohydrolase, EC 3.5.1.4
   H2O + 4-Guanidinobutanamide → NH3 + 4-Guanidinobutanoate  (cytosol)
   Genes: 481719_._3_._peg_._814

16. 4-Guanidinobutanoate amidinohydrolase, EC 3.5.3.7
   H2O + 4-Guanidinobutanoate ⇌ Urea + GABA  (cytosol)
   Genes: 481719_._3_._peg_._102 or 481719_._3_._peg_._1726

17. 4-aminobutanal:NAD+ 1-oxidoreductase, EC 1.2.1.-, 1.2.1.19, 1.2.1.3
   H2O + NAD + 4-Aminobutanal → NADH + 2 H+ + GABA  (cytosol)
   Genes: 481719_._3_._peg_._1781

18. rxn05126, EC 1.2.1.-
   H2O + NAD + gamma-glutamyl-gamma-butyraldehyde → NADH + 2 H+ + gamma-Glutamyl-GABA  (cytosol)
   Genes: 481719_._3_._peg_._1781

19. N2-succinyl-L-arginine iminohydrolase (decarboxylating), EC 2.6.1.69, 3.5.3.23
   2 H2O + 2 H+ + N2-Succinyl-L-arginine → CO2 + 2 NH3 + N2-Succinyl-L-ornithine  (cytosol)
   Genes: 481719_._3_._peg_._477

20. Agmatine iminohydrolase, EC 3.5.3.12
   H2O + Agmatine → NH3 + N-Carbamoylputrescine  (cytosol)
   Genes: 481719_._3_._peg_._1884 or 481719_._3_._peg_._1888

Genes: 481719_._3_._peg_._1762, 481719_._3_._peg_._881, 481719_._3_._peg_._1775, 481719_._3_._peg_._1781, 481719_._3_._peg_._477, 481719_._3_._peg_._879, 481719_._3_._peg_._814, 481719_._3_._peg_._102, 481719_._3_._peg_._1726, 481719_._3_._peg_._880, 481719_._3_._peg_._1561, 481719_._3_._peg_._1761, 481719_._3_._peg_._882, 481719_._3_._peg_._1884, 481719_._3_._peg_._1888, 481719_._3_._peg_._476

Subsystem: Arginine and proline metabolism